Pyridoxal 5'-phosphate biosynthesis in Streptomyces bathyalis

Class: Cofactor biosynthesis. Proteins placed by automatic annotation (unreviewed entries).

Member: pyridoxal 5'-phosphate synthase (glutamine hydrolyzing) (EC 4.3.3.6). Genes: pdxS (G4Z16_29305, A0A7T1TBA8)
  aldehydo-D-ribose 5-phosphate + D-glyceraldehyde 3-phosphate + L-glutamine = pyridoxal 5'-phosphate + L-glutamate + phosphate + 3 H2O + H(+) [RHEA:31507]
Member: pyridoxal 5'-phosphate synthase (glutamine hydrolyzing) (EC 4.3.3.6); glutaminase (EC 3.5.1.2). Genes: pdxT (G4Z16_29310, A0A7T1TBD3)
  aldehydo-D-ribose 5-phosphate + D-glyceraldehyde 3-phosphate + L-glutamine = pyridoxal 5'-phosphate + L-glutamate + phosphate + 3 H2O + H(+) [RHEA:31507]
  L-glutamine + H2O = L-glutamate + NH4(+) [RHEA:15889]
